Organism: Solemya velesiana gill symbiont. Proteins placed by automatic annotation (unreviewed entries).

Sub-pathway: L-glutamate 5-semialdehyde from L-glutamate
Step 1 of 2: glutamate 5-kinase (EC 2.7.2.11). Genes: proB (BOW51_05645, A0A1T2KV79)
  L-glutamate + ATP = L-glutamyl 5-phosphate + ADP [RHEA:14877]
Step 2 of 2: glutamate-5-semialdehyde dehydrogenase (EC 1.2.1.41). Genes: proA (BOW51_07425, A0A1T2KUL5)
  L-glutamate 5-semialdehyde + phosphate + NADP(+) = L-glutamyl 5-phosphate + NADPH + H(+) [RHEA:19541]

Sub-pathway: L-proline from L-glutamate 5-semialdehyde
Step 1 of 1: pyrroline-5-carboxylate reductase (EC 1.5.1.2). Genes: proC (BOW51_05560, A0A1T2KVA2)
  L-proline + NAD(+) = (S)-1-pyrroline-5-carboxylate + NADH + 2 H(+) [RHEA:14105]
  L-proline + NADP(+) = (S)-1-pyrroline-5-carboxylate + NADPH + 2 H(+) [RHEA:14109]

Pathway: L-proline biosynthesis (amino-acid biosynthesis) in Solemya velesiana gill symbiont.
